Organism: Streptomyces nanshensis. Proteins placed by automatic annotation (unreviewed entries).

Sub-pathway: carbamoyl phosphate from L-arginine
Step 1 of 2: arginine deiminase (EC 3.5.3.6). Genes: arcA (AN218_28570, A0A1E7KV65), arcA (AN221_22335, A0A1E7LQF4), arcA (AN221_04805, A0A1E7M085)
  L-arginine + H2O = L-citrulline + NH4(+) [RHEA:19597]

Pathway: L-arginine degradation via ADI pathway (amino-acid degradation) in Streptomyces nanshensis.
